Reactions with no subsystem in Veillonella denticariosi JCM 15641
Subsystem of AGORA2 Veillonella denticariosi JCM 15641, a genome-scale metabolic model of Veillonella denticariosi JCM 15641, version 2.01. It holds 10 reactions and 2 genes.

- ADP [cytosol] + 4 proton [periplasm] + hydrogenphosphate [cytosol] → ATP [cytosol] + Water [cytosol] + 3 proton [cytosol]. ATP synthase (four protons for one ATP), periplasmatic, no gene assigned.
- 2 proton [cytosol] + 0.5 O2 [cytosol] + Ubiquinol-8 [cytosol] → Water [cytosol] + 2 proton [periplasm] + Ubiquinone-8 [cytosol]. cytochrome oxidase bd (ubiquinol-8: 2 protons), periplasmatic, no gene assigned.
- Reduced ferredoxin → Oxidized ferredoxin + Hydrogen in the cytosol. hydrogen:ferredoxin oxidoreductase (EC 1.12.7.2), no gene assigned.
- Hydrogen [cytosol] + 2 proton [cytosol] + Ubiquinone-8 [cytosol] → 2 proton [periplasm] + Ubiquinol-8 [cytosol]. hydrogenase (ubiquinone-8: 2 protons), periplasmatic, no gene assigned.
- Hydrogen [cytosol] + 2 proton [cytosol] + Menaquinone 8 [cytosol] → 2 proton [periplasm] + Menaquinol 8 [cytosol]. Hydrogenase (menaquinone8: 2 protons), periplasmatic, no gene assigned.
- 2 proton [cytosol] + Menaquinol 8 [cytosol] + 0.5 O2 [cytosol] → Water [cytosol] + 2 proton [periplasm] + Menaquinone 8 [cytosol]. cytochrome oxidase bd (menaquinol-8: 2 protons), periplasmatic, no gene assigned.
- 0.0079397 10-Formyltetrahydrofolate + 0.0079397 2-Demethylmenaquinone 8 + 0.0079397 5-Methyltetrahydrofolate + 0.0079397 acyl carrier protein + 0.0018061 Peptidoglycan polymer (n subunits) + 0.0079397 Adenosylcobalamin + 0.26756 L-alanine + 0.0079397 S-Adenosyl-L-methionine + 0.1934 L-arginine + 0.14833 L-asparagine + 0.14833 L-aspartate + 41.2914 ATP + 0.0079397 calcium(2+) + 0.0079397 Chloride + 0.0085871 cardiolipin (tetraoctadecanoyl, n-C18:0) + 0.0085871 cardiolipin (14-methyl-hexadecanoyl, anteiso-C17) + 0.0085871 cardiolipin (15-methyl-hexadecanoyl, iso-C17) + 0.0079397 Coenzyme A + 0.0079397 Co2+ + 0.025039 core oligosaccharide lipid A + 0.026124 CTP + 0.0079397 Cu2+ + 0.056954 L-cysteine + 0.015346 dATP + 0.011529 dCTP + 0.011529 dGTP + DNA replication + 0.015346 dTTP + 0.0079397 Flavin adenine dinucleotide oxidized + 0.0079397 Fe2+ + 0.0079397 Fe3+ + 0.261 L-glutamine + 0.261 L-glutamate + 0.40933 Glycine + 0.0079397 Reduced glutathione + 0.042403 GTP + 41.257 proton + 0.081948 L-histidine + 0.27043 L-isoleucine + 0.0079397 potassium + 0.02504 KDO(2)-lipid IV(A) with laurate + 0.34746 L-leucine + 0.3237 L-lysine + 0.1135 L-methionine + 0.0079397 magnesium + 0.0079397 Mn2+ + 0.0079397 Menaquinone 8 + 0.0079397 Nicotinamide adenine dinucleotide + 0.0079397 Nicotinamide adenine dinucleotide phosphate + 0.0085871 phosphatidylethanolamine (dioctadecanoyl, n-C18:0) + 0.0085871 Phosphatidylethanolamine (14-methyl-hexadecanoyl, anteiso-C17) + 0.0085871 Phosphatidylethanolamine (15-methyl-hexadecanoyl, iso-C17) + 0.0085871 Phosphatidylglycerol (dioctadecanoyl, n-C18:0) + 0.0085871 Phosphatidylglycerol (14-methyl-hexadecanoyl, anteiso-C17) + 0.0085871 Phosphatidylglycerol (15-methyl-hexadecanoyl, iso-C17) + 0.17619 L-phenylalanine + 0.0079397 Protoheme + 0.16103 L-proline + Protein biosynthesis + 0.0079397 Putrescine + 0.0079397 Pyridoxal 5-phosphate + 0.0079397 Ubiquinone-8 + 0.0079397 Riboflavin + RNA transcription + 0.21675 L-serine + 0.0079397 Siroheme + 0.0079397 sulfate + 0.0079397 Spermidine + 0.0079397 5,6,7,8-Tetrahydrofolate + 0.0079397 Thiamine diphosphate + 0.18684 L-threonine + 0.054496 L-tryptophan + 0.11104 L-tyrosine + 0.0018061 Undecaprenyl diphosphate + 0.028225 UTP + 0.30772 L-valine + 0.0079397 Zinc → 0.0072242 Peptidoglycan polymer (n-1 subunits) + 41.257 ADP + 0.0079397 apoprotein + Produced biomass + 0.0079397 Cobinamide + 0.0079397 5,6-Dimethylbenzimidazole + 45.354 Water + 41.2491 hydrogenphosphate + 0.1849 Diphosphate in the cytosol. bio1, no gene assigned.
- 2 proton [cytosol] + Menaquinol 8 [cytosol] + Nitrate [cytosol] → Water [cytosol] + 2 proton [periplasm] + Menaquinone 8 [cytosol] + Nitrite [cytosol]. Nitrate reductase (Menaquinol-8), periplasmatic, no gene assigned.
- 2-Demethylmenaquinone 8 + Hydrogen → 2-Demethylmenaquinol 8 in the cytosol. Hydrogenase (Demethylmenaquinone-8: 2 protons) (EC 1.12.99.6), encoded by VEHSUH05_RS08320 and VEHSUH05_RS08325.
- 2 proton [cytosol] + Nitrate [cytosol] + Ubiquinol-8 [cytosol] → Water [cytosol] + 2 proton [periplasm] + Nitrite [cytosol] + Ubiquinone-8 [cytosol]. Nitrate reductase (Ubiquinol-8), periplasmatic, no gene assigned.

Genes: VEHSUH05_RS08320, VEHSUH05_RS08325